IMP biosynthesis via de novo pathway in Streptomyces griseoluteus

Class: Purine metabolism. Proteins placed by automatic annotation (unreviewed entries).

Sub-pathway: IMP from 5-formamido-1-(5-phospho-D-ribosyl)imidazole-4-carboxamide
Step 1 of 1: IMP cyclohydrolase (EC 3.5.4.10); phosphoribosylaminoimidazolecarboxamide formyltransferase (EC 2.1.2.3). Genes: purH (E5082_01410, A0A4Z1DPI3)
  IMP + H2O = 5-formamido-1-(5-phospho-D-ribosyl)imidazole-4-carboxamide [RHEA:18445]
  (6R)-10-formyltetrahydrofolate + 5-amino-1-(5-phospho-beta-D-ribosyl)imidazole-4-carboxamide = 5-formamido-1-(5-phospho-D-ribosyl)imidazole-4-carboxamide + (6S)-5,6,7,8-tetrahydrofolate [RHEA:22192]

Sub-pathway: N(1)-(5-phospho-D-ribosyl)glycinamide from 5-phospho-alpha-D-ribose 1-diphosphate
Step 1 of 2: amidophosphoribosyltransferase (EC 2.4.2.14). Genes: purF (E5082_11895, A0A4Z1DIW7)
  5-phospho-beta-D-ribosylamine + L-glutamate + diphosphate = 5-phospho-alpha-D-ribose 1-diphosphate + L-glutamine + H2O [RHEA:14905]
Step 2 of 2: phosphoribosylamine--glycine ligase (EC 6.3.4.13). Genes: purD (E5082_11965, A0A4Z1DIX7)
  5-phospho-beta-D-ribosylamine + glycine + ATP = N(1)-(5-phospho-beta-D-ribosyl)glycinamide + ADP + phosphate + H(+) [RHEA:17453]

Sub-pathway: N(2)-formyl-N(1)-(5-phospho-D-ribosyl)glycinamide from N(1)-(5-phospho-D-ribosyl)glycinamide (10-formyl THF route)
Step 1 of 1: phosphoribosylglycinamide formyltransferase 1 (EC 2.1.2.2). Genes: purN (E5082_01405, A0A4Z1DSQ2)
  N(1)-(5-phospho-beta-D-ribosyl)glycinamide + (6R)-10-formyltetrahydrofolate = N(2)-formyl-N(1)-(5-phospho-beta-D-ribosyl)glycinamide + (6S)-5,6,7,8-tetrahydrofolate + H(+) [RHEA:15053]

Sub-pathway: 5-amino-1-(5-phospho-D-ribosyl)imidazole from N(2)-formyl-N(1)-(5-phospho-D-ribosyl)glycinamide
Step 1 of 2: phosphoribosylformylglycinamidine synthase (EC 6.3.5.3). Genes: purS (E5082_11920, A0A4Z1DJY1), purL (E5082_11910, A0A4Z1DLM9)
  N(2)-formyl-N(1)-(5-phospho-beta-D-ribosyl)glycinamide + L-glutamine + ATP + H2O = 2-formamido-N(1)-(5-O-phospho-beta-D-ribosyl)acetamidine + L-glutamate + ADP + phosphate + H(+) [RHEA:17129]
Step 1 of 2: phosphoribosylformylglycinamidine synthase (EC 6.3.5.3); glutaminase (EC 3.5.1.2). Genes: purQ (E5082_11915, A0A4Z1DI95)
  N(2)-formyl-N(1)-(5-phospho-beta-D-ribosyl)glycinamide + L-glutamine + ATP + H2O = 2-formamido-N(1)-(5-O-phospho-beta-D-ribosyl)acetamidine + L-glutamate + ADP + phosphate + H(+) [RHEA:17129]
  L-glutamine + H2O = L-glutamate + NH4(+) [RHEA:15889]
Step 2 of 2: phosphoribosylformylglycinamidine cyclo-ligase (EC 6.3.3.1). Genes: purM (E5082_11890, A0A4Z1DKN3)
  2-formamido-N(1)-(5-O-phospho-beta-D-ribosyl)acetamidine + ATP = 5-amino-1-(5-phospho-beta-D-ribosyl)imidazole + ADP + phosphate + H(+) [RHEA:23032]

Sub-pathway: 5-amino-1-(5-phospho-D-ribosyl)imidazole-4-carboxylate from 5-amino-1-(5-phospho-D-ribosyl)imidazole (N5-CAIR route)
Step 1 of 2: 5-(carboxyamino)imidazole ribonucleotide synthase (EC 6.3.4.18). Genes: purK (E5082_14845, A0A4Z1DL06)
  5-amino-1-(5-phospho-beta-D-ribosyl)imidazole + hydrogencarbonate + ATP = 5-carboxyamino-1-(5-phospho-D-ribosyl)imidazole + ADP + phosphate + 2 H(+) [RHEA:19317]
Step 2 of 2: 5-(carboxyamino)imidazole ribonucleotide mutase (EC 5.4.99.18). Genes: purE (E5082_14840, A0A4Z1DIE4)
  5-carboxyamino-1-(5-phospho-D-ribosyl)imidazole + H(+) = 5-amino-1-(5-phospho-D-ribosyl)imidazole-4-carboxylate [RHEA:13193]

Sub-pathway: 5-amino-1-(5-phospho-D-ribosyl)imidazole-4-carboxamide from 5-amino-1-(5-phospho-D-ribosyl)imidazole-4-carboxylate
Step 1 of 2: phosphoribosylaminoimidazolesuccinocarboxamide synthase (EC 6.3.2.6). Genes: purC (E5082_11950, A0A4Z1DMK1)
  5-amino-1-(5-phospho-D-ribosyl)imidazole-4-carboxylate + L-aspartate + ATP = (2S)-2-[5-amino-1-(5-phospho-beta-D-ribosyl)imidazole-4-carboxamido]succinate + ADP + phosphate + 2 H(+) [RHEA:22628]
Step 2 of 2: adenylosuccinate lyase (EC 4.3.2.2). Genes: E5082_11340 (A0A4Z1DNG1)
  (2S)-2-[5-amino-1-(5-phospho-beta-D-ribosyl)imidazole-4-carboxamido]succinate = 5-amino-1-(5-phospho-beta-D-ribosyl)imidazole-4-carboxamide + fumarate [RHEA:23920]
  N(6)-(1,2-dicarboxyethyl)-AMP = fumarate + AMP [RHEA:16853]

Sub-pathway: formate from 10-formyl-5,6,7,8-tetrahydrofolate
Step 1 of 1: formyltetrahydrofolate deformylase (EC 3.5.1.10). Genes: purU (E5082_15940, A0A4Z1DI31)
  (6R)-10-formyltetrahydrofolate + H2O = (6S)-5,6,7,8-tetrahydrofolate + formate + H(+) [RHEA:19833]
